A KEGG organism pathway
Organism: Dehalogenimonas sp. WBC-2 (Prokaryotes > Bacteria > Chloroflexota > Dehalogenimonas)
Genes are placed on KEGG's reference pathway by orthology. The organism may not use every step.

Interactions and regulation (reference wiring, genes placed by orthology)
* Key: -> activation, -| inhibition, => induced expression, =| repressed expression, --- binding, -+- dissociation, ..> indirect effect, -/- lost interaction, ... state change.
* Orthophosphate is linked to phoR (relation type not given)
* phoR -> DGWBC_0694 [phoB1]/DGWBC_0114 [phoB1] (phosphorylation)
* Copper is linked to phoR (relation type not given)
* varR/DGWBC_1369 [liaR] => varR/DGWBC_1369 [liaR]
* DGWBC_0854 [divK] -| DGWBC_0023 [cckA] (indirect effect)

Genes
* phoR (DGWBC_0101): phosphate regulon sensor protein PhoR [K07636; EC 2.7.13.3]
* DGWBC_0694: transcriptional regulator [K07658]
* DGWBC_0114: two component transcriptional regulator [K07658]
* pstS (DGWBC_0106): phosphate ABC transporter PstS [K02040]
* pstS (DGWBC_0118): phosphate ABC transporter PstS [K02040]
* DGWBC_0557: serine protease DegP/HtrA do-like [K04771; EC 3.4.21.107]
* phoR (DGWBC_1155): phosphate regulon sensor protein PhoR [K07644; EC 2.7.13.3]
* kdpE (DGWBC_0406): KdpE [K07667]
* DGWBC_0413: hypothetical protein [K07667]
* kdpE (DGWBC_1012): KdpE [K07667]
* DGWBC_1267: DNA-binding response regulator [K07667]
* DGWBC_0677: DNA-binding response regulator [K07668]
* DGWBC_1061: DNA-binding response regulator [K07668]
* dnaA (DGWBC_0001): chromosomal replication initiator protein [K02313]
* DGWBC_1060: hypothetical protein [K08479; EC 2.7.13.3]
* DGWBC_1498: DNA-binding response regulator LuxR family [K07692]
* varR (DGWBC_0708): two component transcriptional regulator VraR [K11618]
* DGWBC_1369: DNAbinding response regulator LuxR family [K11618]
* DGWBC_1619: DNA-binding response regulator LuxR family [K11624]
* DGWBC_0698: nitrogen regulatory protein P-II [K04751]
* glnN (DGWBC_0695): glutamine synthetase type III GlnN [K01915; EC 6.3.1.2]
* DGWBC_0702: glutamine synthetase type I [K01915; EC 6.3.1.2]
* DGWBC_0704: glutamine synthetase type I [K01915; EC 6.3.1.2]
* pilA (DGWBC_0322): PilA [K02650]
* DGWBC_0127: [Ni/Fe] hydrogenase group 1 small subunit [K06282; EC 1.12.99.6]
* DGWBC_0299: uptake hydrogenase small subunit precursor [K06282; EC 1.12.99.6]
* cheR (DGWBC_1460): chemotaxis protein methyltransferase CheR [K13924; EC 2.1.1.80, 3.1.1.61]
* DGWBC_0854: two-component response regulator [K11443]
* DGWBC_0023: hypothetical protein [K13587; EC 2.7.13.3]
* DGWBC_0973: hypothetical protein [K10914]

Name of this pathway: Two-component system - Dehalogenimonas sp. WBC-2
KEGG pathway dew02020
Class: Environmental Information Processing > Signal transduction
